A KEGG organism pathway
Organism: Dromaius novaehollandiae (emu) (Eukaryotes > Animals > Birds > Palaeognathae)
Genes are placed on KEGG's reference pathway by orthology. The organism may not use every step.

Genes:
DCTN1 (112993991): dynactin subunit 1 isoform X1 [K04648]
ACTB (112990616): actin, cytoplasmic 2 [K05692]
112992293: actin, cytoplasmic type 5 [K05692]
ACTG1 (112997090): actin, cytoplasmic 2 [K05692]
MYL1 (112996401): myosin light chain 1 [K05738]
TNNC1 (112986949): troponin C, slow skeletal and cardiac muscles [K05865]
TUBAL3 (112992177): tubulin alpha chain-like 3 [K07374]
112993344: tubulin alpha-4 chain-like [K07374]
112996755: tubulin alpha-1C chain-like [K07374]
TUBB6 (112979849): tubulin beta [K07375]
TUBB1 (112986179): tubulin beta [K07375]
TUBB4B (112991367): tubulin beta [K07375]
112992031: tubulin beta [K07375]
TUBB3 (112996209): tubulin beta [K07375]
MYO3B (112979345): myosin-IIIb [K08834; EC 2.7.11.1]
MYO3A (112984043): myosin-IIIa isoform X1 [K08834; EC 2.7.11.1]
112991934: tropomyosin 3 [K09290]
TPM3 (112994383): tropomyosin 3 [K09290]
MYL2 (112991843): myosin regulatory light chain 2 [K10351]
MYH11 (112981039): myosin heavy chain 9/10/11/14 [K10352]
MYH9 (112993891): myosin heavy chain 9/10/11/14 [K10352]
MYH10 (112995536): myosin heavy chain 9/10/11/14 [K10352]
ACTA1 (112993568): actin, alpha skeletal muscle [K10354]
MYO1B (112983067): unconventional myosin-Ib isoform X1 [K10356]
MYO1C (112986379): unconventional myosin-Ic isoform X1 [K10356]
MYO1D (112987829): unconventional myosin-Id [K10356]
MYO1F (112989579): unconventional myosin-If [K10356]
MYO1E (112991096): unconventional myosin-Ie isoform X1 [K10356]
MYO1H (112991815): unconventional myosin-Ih [K10356]
MYO1G (112992769): unconventional myosin-Ig isoform X1 [K10356]
MYO1A (112996857): unconventional myosin-Ia-like [K10356]
MYO5A (112981431): unconventional myosin-Va [K10357]
MYO5C (112981441): unconventional myosin-Vc [K10357]
112989828: unconventional myosin-Vb-like [K10357]
MYO5B (112994487): unconventional myosin-Vb [K10357]
MYO6 (112984435): unconventional myosin-VI isoform X1 [K10358]
MYO7A (112981912): unconventional myosin-VIIa isoform X1 [K10359]
MYO9B (112986565): unconventional myosin-IXb isoform X1 [K10360]
MYO9A (112992558): unconventional myosin-IXa isoform X1 [K10360]
MYO15A (112980363): myosin XV [K10361]
MYO15B (112982465): myosin XV [K10361]
MYO18B (112991742): unconventional myosin-XVIIIb [K10362]
MYO18A (112993578): unconventional myosin-XVIIIa [K10362]
CAPZA2 (112981593): F-actin-capping protein subunit alpha-2 isoform X1 [K10364]
CAPZA1 (112990211): F-actin-capping protein subunit alpha-1 [K10364]
CAPZA3 (112990493): LOW QUALITY PROTEIN: F-actin-capping protein subunit alpha-3-like [K10364]
CAPZB (112990642): F-actin-capping protein subunit beta [K10365]
TNNI1 (112983856): troponin I, slow skeletal muscle [K10371]
TPM1 (112991098): tropomyosin 1 [K10373]
TPM4 (112986604): tropomyosin 4 [K10375]
TUBG1 (112993845): tubulin gamma [K10389]
TUBD1 (112991966): tubulin delta [K10390]
TUBE1 (112995175): tubulin epsilon [K10391]
KIF1B (112980571): kinesin family member 1 [K10392]
KIF1A (112988685): kinesin family member 1 [K10392]
KIF2C (112981270): kinesin family member 2/24 [K10393]
KIF2B (112982481): kinesin family member 2/24 [K10393]
KIF2A (112987106): kinesin family member 2/24 [K10393]
KIF24 (112987797): kinesin family member 2/24 [K10393]
KIF3A (112994080): kinesin family member 3A [K10394]
KIF4A (112980843): kinesin family member 4 [K10395]
KIF5C (112981721): kinesin heavy chain [K10396; EC 5.6.1.3]
KIF5B (112984026): kinesin-1 heavy chain isoform X1 [K10396; EC 5.6.1.3]
KIF9 (112992774): kinesin family member 6/9 [K10397]
KIF6 (112997139): kinesin family member 6/9 [K10397]
KIF11 (112979747): kinesin family member 11 [K10398]
KIF12 (112986390): kinesin family member 12 [K10399]
KIF15 (112979674): kinesin family member 15 [K10400]
KIF18A (112996353): kinesin family member 18A [K10401]
KIF20B (112979720): kinesin-like protein KIF20B [K10402]
112981615: kinesin-like protein KIF20A [K10402]
KIF20A (112996905): kinesin-like protein KIF20A [K10402]
KIF26B (112984615): kinesin family member 26 [K10404]
KIF26A (112989936): kinesin family member 26 [K10404]
KIFC3 (112985446): kinesin family member C2/C3 [K10406]
KLC1 (112989927): kinesin light chain [K10407]
KLC4 (112994267): kinesin light chain [K10407]
DNAH12 (112981006): dynein axonemal heavy chain [K10408]
DNAH7 (112983462): dynein axonemal heavy chain [K10408]
DNAH11 (112985997): dynein axonemal heavy chain [K10408]
DNAH1 (112986943): dynein axonemal heavy chain [K10408]
112989257: dynein axonemal heavy chain [K10408]
DNAH17 (112991613): dynein axonemal heavy chain [K10408]
DNAH10 (112991826): dynein axonemal heavy chain [K10408]
DNAH3 (112992935): dynein axonemal heavy chain [K10408]
DNAH9 (112995571): dynein axonemal heavy chain [K10408]
DNAH5 (112996403): dynein axonemal heavy chain [K10408]
DNAH8 (112997117): dynein axonemal heavy chain [K10408]
DNAI1 (112987802): dynein axonemal intermediate chain 1 [K10409]
DNALI1 (112985229): dynein axonemal light intermediate chain 1 [K10410]
DNAL1 (112980712): dynein axonemal light chain 1 [K10411]
DNAL4 (112984689): dynein axonemal light chain 4 [K10412]
DYNC1H1 (112989931): dynein cytoplasmic 1 heavy chain [K10413]
DYNC2H1 (112988751): dynein cytoplasmic 2 heavy chain [K10414]
DYNC1I2 (112979231): dynein cytoplasmic 1 intermediate chain [K10415]
DYNC1I1 (112982816): dynein cytoplasmic 1 intermediate chain [K10415]
DYNC1LI1 (112982291): cytoplasmic dynein 1 light intermediate chain 1 isoform X1 [K10416]
DYNC1LI2 (112987627): cytoplasmic dynein 1 light intermediate chain 2 [K10416]
DYNC2LI1 (112997317): dynein cytoplasmic 2 light intermediate chain [K10417]
112994601: dynein light chain 1, cytoplasmic [K10418]
DYNLRB2 (112978864): dynein light chain roadblock-type 2 [K10419]
DYNLRB1 (112992567): dynein light chain roadblock-type 1 isoform X1 [K10419]
DYNLT3 (112985484): dynein light chain Tctex-type 1/3 [K10420]
DYNLT1 (112994889): dynein light chain Tctex-type 1/3 [K10420]
DCTN3 (112987808): dynactin 3 [K10425]
DCTN4 (112994322): dynactin 4 [K10426]
DCTN5 (112985372): dynactin 5 [K10427]
DCTN6 (112993044): dynactin 6 [K10428]
DNAI2 (112990607): dynein axonemal intermediate chain 2 [K11143]
CENPE (112988635): centromere-associated protein E [K11498]
TNNI2 (112978949): troponin I, fast skeletal muscle [K12043]
TNNT2 (112983842): troponin T, cardiac muscle [K12045]
TNNT3 (112978979): troponin T, fast skeletal muscle [K12046]
ACTA2 (112979759): actin, aortic smooth muscle [K12313]
ACTC1 (112979618): actin, alpha cardiac muscle [K12314]
112983091: actin, alpha cardiac muscle [K12314]
112980077: myosin X [K12559]
MYO10 (112996411): myosin X [K12559]
MYL3 (112980749): myosin light chain 3 [K12749]
MYL4 (112982771): myosin light chain 4 [K12750]
MYL6 (112980350): myosin light chain 6 [K12751]
MYL5 (112982096): myosin regulatory light chain 5 [K12753]
MYL9 (112983191): myosin regulatory light chain 9 [K12755]
MYL10 (112987310): myosin regulatory light chain 10 [K12756]
MYL12B (112997028): myosin regulatory light chain 12 [K12757]
112997029: myosin regulatory light chain 12 [K12757]
STARD9 (112980683): StAR-related lipid transfer protein 9 [K16491]
HOOK3 (112982276): protein Hook homolog 3 isoform X1 [K16536]
ACTR1A (112989281): centractin [K16575]
ACTR10 (112983133): actin-related protein 10 [K16576]
BICDL1 (112994674): BICD family-like cargo adapter [K16756]
KIF23 (112989523): kinesin-like protein KIF23 isoform X1 [K17387]
MYO16 (112984527): unconventional myosin-XVI isoform X1 [K17481]
112981979: myosin heavy chain 6/7 [K17751]
KIF13B (112984262): kinesin family member 13 [K17914]
KIF13A (112990804): kinesin family member 13 [K17914]
KIF14 (112994543): kinesin family member 14 [K17915]
KIF16B (112989335): kinesin family member 16B [K17916]
KIF25 (112993528): kinesin family member 25 [K18627]
KIF7 (112996032): kinesin family member 7 [K18806]
KIF3B (112987248): kinesin family member 3B [K20196]
KIF3C (112989870): kinesin family member 3C [K20197]
KIF17 (112992565): kinesin family member 17 [K20198]
MYO7B (112988826): unconventional myosin-VIIb isoform X1 [K21868]
KIF21A (112980490): kinesin-like protein KIF21A [K24185]
KIF21B (112983854): kinesin-like protein KIF21B [K24185]
KIF27 (112978789): kinesin family member 27 [K24186]
112991027: myosin-1B-like isoform X1 [K24220]
112995563: myosin heavy chain, skeletal muscle, adult-like [K24220]
DNAI3 (112993169): dynein axonemal intermediate chain 3 [K24722]
DNAI4 (112982278): dynein axonemal intermediate chain 4 [K24723]
KIFAP3 (112997397): kinesin-associated protein 3 [K25388]
DYNLT2 (112993567): dynein light chain Tctex-type 2 [K25419]
MYO19 (112987462): myosin XIX [K25838]
KIF18B (112987837): kinesin family member 18B [K26156]
KIF19 (112990598): kinesin family member 19 [K26157]
112992919: kinesin family member 19 [K26157]

Name of this pathway: Motor proteins - Dromaius novaehollandiae (emu)
KEGG pathway dne04814
Class: Cellular Processes > Cell motility
